Glycine and Serine Metabolism in Microbacterium resistens NBRC 103078
Subsystem of EMBL GEMs Microbacterium resistens NBRC 103078, a genome-scale metabolic model of Microbacterium resistens NBRC 103078. It holds 12 reactions and 15 genes.
The model file names no subsystems; reactions are grouped by the subsystem or pathway that their identifiers have in BiGG, VMH, KEGG or MetaCyc, so a group may be only a fragment of its pathway.

reaction | equation | compartment | EC | gene rule | PMID
AGTi: Alanine glyoxylate aminotransferase  irreversible | L-Alanine + Glyoxylate <-> Glycine + Pyruvate | cytosol | 2.6.1.44 | WP_067243169.1 | -
GHMT2r: Glycine hydroxymethyltransferase, reversible | L-Serine + 5,6,7,8-Tetrahydrofolate <-> Glycine + H2O + 5,10-Methylenetetrahydrofolate | cytosol | 2.1.2.1 | WP_067246442.1 | -
GLYAT: Glycine C-acetyltransferase | Acetyl-CoA + Glycine <-> L-2-Amino-3-oxobutanoate + Coenzyme A | cytosol | 2.3.1.37 | WP_067244787.1 | -
DSERDHr: D-serine dehydrogenase | Nicotinamide adenine dinucleotide phosphate + D-Serine <-> 2-Aminomalonate semialdehyde + H+ + Nicotinamide adenine dinucleotide phosphate - reduced | cytosol | - | WP_084344471.1 | -
LSERDHr: L-serine dehydrogenase | Nicotinamide adenine dinucleotide phosphate + L-Serine <-> 2-Aminomalonate semialdehyde + H+ + Nicotinamide adenine dinucleotide phosphate - reduced | cytosol | 1.1.1.276 | WP_084344471.1 | -
GLYCK2: Glycerate kinase | ATP + (R)-Glycerate -> D-Glycerate 2-phosphate + ADP + H+ | cytosol | 2.7.1.31 | WP_067249478.1 | -
PGCD: Phosphoglycerate dehydrogenase | 3-Phospho-D-glycerate + Nicotinamide adenine dinucleotide -> 3-Phosphohydroxypyruvate + H+ + Nicotinamide adenine dinucleotide - reduced | cytosol | 1.1.1.95 | WP_067242620.1 or K8F61_RS15175 [WP_067243992_1] or serA [WP_067245773_1] or K8F61_RS12530 [WP_067250673_1] | -
PSERT: Phosphoserine transaminase | 3-Phosphohydroxypyruvate + L-Glutamate -> 2-Oxoglutarate + O-Phospho-L-serine | cytosol | 2.6.1.52 | WP_067248530.1 | -
PSP_L: Phosphoserine phosphatase (L-serine) | H2O + O-Phospho-L-serine -> Phosphate + L-Serine | cytosol | 3.1.3.3 | WP_067242631.1 or serB [WP_067246284_1] | -
SERD_L: L-serine deaminase | L-Serine -> Ammonium + Pyruvate | cytosol | 4.3.1.19 | WP_067244345.1 or WP_084344481.1 | -
SERD_D: D-serine deaminase | D-Serine -> Ammonium + Pyruvate | cytosol | 4.3.1.18 | WP_067244345.1 | -
THRD: L-threonine dehydrogenase | Nicotinamide adenine dinucleotide + L-Threonine -> L-2-Amino-3-oxobutanoate + H+ + Nicotinamide adenine dinucleotide - reduced | cytosol | 1.1.1.103 | WP_067244784.1 | -

Genes: WP_067243169.1, WP_084344471.1, WP_067246442.1, WP_067244787.1, WP_067249478.1, WP_067242620.1, K8F61_RS15175, serA, K8F61_RS12530, WP_067248530.1, WP_067242631.1, serB, WP_067244345.1, WP_084344481.1, WP_067244784.1